Organism: Marinithermus hydrothermalis DSM 14884. Proteins placed by automatic annotation (unreviewed entries).

Other members. Genes: Marky_2077 (F2NN63)

Pathway: dTDP-L-rhamnose biosynthesis (carbohydrate biosynthesis) in Marinithermus hydrothermalis DSM 14884.
